A KEGG organism pathway
Organism: Tepidibacter hydrothermalis (Prokaryotes > Bacteria > Clostridia > Tepidibacter)
Projected from a reference pathway through KEGG orthologs, so not all of it need apply to this organism.

Reactions:
  2-Hydroxymuconate <=> gamma-Oxalocrotonate (R03966, EC 5.3.2.6). Catalysed by 4-oxalocrotonate tautomerase: P4S50_06950, P4S50_06955.
  (S)-3-Hydroxybutanoyl-CoA => Acetoacetyl-CoA. (S)-3-Hydroxybutanoyl-CoA + NADP+ <=> Acetoacetyl-CoA + NADPH + H+ (R01976, EC 1.1.1.157). Catalysed by 3-hydroxybutyryl-CoA dehydrogenase: P4S50_05175.
  Acetoacetyl-CoA => Acetyl-CoA. 2 Acetyl-CoA <=> CoA + Acetoacetyl-CoA (R00238, EC 2.3.1.9). Catalysed by acetyl-CoA C-acetyltransferase: P4S50_04515, P4S50_05180.
  Glutaconyl-1-CoA => Crotonoyl-CoA. Glutaconyl-1-CoA <=> Crotonoyl-CoA + CO2 (R03028, EC 1.3.8.6, 7.2.4.5). Catalysed by carboxybiotin decarboxylase: P4S50_06110, P4S50_17370; glutaconyl-CoA/methylmalonyl-CoA decarboxylase subunit gamma: P4S50_06105, P4S50_17375; glutaconyl-CoA/methylmalonyl-CoA decarboxylase subunit delta: P4S50_17380.

Name of this pathway: Benzoate degradation - Tepidibacter hydrothermalis
KEGG pathway thyr00362
Class: Metabolism > Xenobiotics biodegradation and metabolism
